Organism: Oryza sativa ssp. indica
Source: MapMan bin assignment (PLAZA 5.0)

Nucleoporin (1):
OsR498G0714982600.01

Nucleoporin (1):
OsR498G0613270500.01

MapMan bin: Protein translocation > nucleus > nucleocytoplasmic transport > nuclear pore complex (NPC) > cytoplasmic filaments
Identifier: 23.5.1.1.7
Parent bin: Protein translocation > nucleus > nucleocytoplasmic transport > nuclear pore complex (NPC)
Child terms with annotated genes: Protein translocation > nucleus > nucleocytoplasmic transport > nuclear pore complex (NPC) > cytoplasmic filaments > nucleoporin (NUP214) (1); Protein translocation > nucleus > nucleocytoplasmic transport > nuclear pore complex (NPC) > cytoplasmic filaments > nucleoporin (CG1) (1)
